Epithelial cell signaling in Helicobacter pylori infection - Campylobacter geochelonis
KEGG pathway cgeo05120
Organism: Campylobacter geochelonis (Prokaryotes > Bacteria > Campylobacterota > Campylobacter)
The steps and any description are KEGG's general ones. This genome's genes are matched to them by orthology.
Class: Human Diseases > Infectious disease: bacterial

[Genes]
CGEO_0600: collagenase-like peptidase, U32 family [K08303; EC 3.4.-.-]
